Organism: Chlorella variabilis. Proteins placed by automatic annotation (unreviewed entries).

Member: 3-oxo-5alpha-steroid 4-dehydrogenase (NADP(+)) (EC 1.3.1.22). Genes: CHLNCDRAFT_18410 (E1Z2I1)
  a 3-oxo-5alpha-steroid + NADP(+) = a 3-oxo-Delta(4)-steroid + NADPH + H(+) [RHEA:54384]

Pathway: brassinosteroid biosynthesis (plant hormone biosynthesis) in Chlorella variabilis.
